Organism: Listeria monocytogenes 10403S
Source: 10403s_RastCyc 1.0.2.1
This pathway was predicted computationally in this organism.

Reactions in order:
1. 13-sophorosyloxydocosanoate 6',6''-diacetate + H2O => H+ + 13-[O(2')-β-D-glucopyranosyl-β-D-glucopyranosyloxy]docosanoate O(6'')-acetate + acetate (EC 3.1.1.6)
   enzyme: Putative acetyl esterase YjcH (EC 3.1.1.-), encoded by LMRG_02077
   enzyme: Esterase/lipase, encoded by LMRG_02359
2. 13-[O(2')-β-D-glucopyranosyl-β-D-glucopyranosyloxy]docosanoate O(6'')-acetate + H2O => H+ + 13-[O(2')-β-D-glucopyranosyl-β-D-glucopyranosyloxy]docosanoate + acetate (EC 3.1.1.6)
   enzyme: Putative acetyl esterase YjcH (EC 3.1.1.-), encoded by LMRG_02077
   enzyme: Esterase/lipase, encoded by LMRG_02359

Genes (2): LMRG_02077, LMRG_02359

The pathway described above is: sophorosyloxydocosanoate degradation

Identifier: SOPHOROSYLOXYDOCOSANOATE-DEG-PWY
Pathway class: Fatty Acid and Lipids Degradation
Evidence: computational
